Biotin biosynthesis in Corynebacterium stationis

Class: Cofactor biosynthesis. Proteins placed by automatic annotation (unreviewed entries).

Sub-pathway: 7,8-diaminononanoate from 8-amino-7-oxononanoate (SAM route)
Step 1 of 1: adenosylmethionine--8-amino-7-oxononanoate transaminase (EC 2.6.1.62). Genes: bioA (AYJ05_11430, A0A177INV7)
  (8S)-8-amino-7-oxononanoate + S-adenosyl-L-methionine = S-adenosyl-4-methylsulfanyl-2-oxobutanoate + (7R,8S)-7,8-diammoniononanoate [RHEA:16861]

Sub-pathway: biotin from 7,8-diaminononanoate
Step 1 of 2: dethiobiotin synthase (EC 6.3.3.3). Genes: bioD (AYJ05_11435, A0A177IN03)
  (7R,8S)-7,8-diammoniononanoate + CO2 + ATP = (4R,5S)-dethiobiotin + ADP + phosphate + 3 H(+) [RHEA:15805]
Step 2 of 2: biotin synthase (EC 2.8.1.6). Genes: bioB (AYJ05_09315, A0A177IMH6)
  (4R,5S)-dethiobiotin + (sulfur carrier)-SH + 2 reduced [2Fe-2S]-[ferredoxin] + 2 S-adenosyl-L-methionine = (sulfur carrier)-H + biotin + 2 5'-deoxyadenosine + 2 L-methionine + 2 oxidized [2Fe-2S]-[ferredoxin] [RHEA:22060]
